EMBL GEMs Lachnoclostridium phocaeense Marseille P3177: Transport, Outer Membrane Porin
Organism: Lachnoclostridium phocaeense Marseille P3177
35 reactions and 1 gene.
The model file names no subsystems; reactions are grouped by the subsystem or pathway that their identifiers have in BiGG, VMH, KEGG or MetaCyc, so a group may be only a fragment of its pathway.

reaction | equation | compartment | EC | gene rule | PMID
3 hydroxyphenylacetic acid transport via diffusion extracellular to periplasm | 3 Hydroxyphenylacetic acid [extracellular space] <-> 3 Hydroxyphenylacetic acid [periplasm] | several | - | WP_076781172.1 | -
LalaDgluMdapDala (pentapeptide) transport via diffusion (extracellular to periplasm) | L-alanine-D-glutamate-meso-2,6-diaminoheptanedioate-D-alanine [extracellular space] <-> L-alanine-D-glutamate-meso-2,6-diaminoheptanedioate-D-alanine [periplasm] | several | - | - | -
D-alanyl-D-alanine (DalaDala) transport via diffusion (extracellular to periplasm) | D-Alanyl-D-alanine [extracellular space] <-> D-Alanyl-D-alanine [periplasm] | several | - | - | -
GlcNAc-anhMurNAc transport via diffusion (extracellular to periplasm) | N-Acetyl-D-glucosamine(anhydrous)N-Acetylmuramic acid [extracellular space] <-> N-Acetyl-D-glucosamine(anhydrous)N-Acetylmuramic acid [periplasm] | several | - | - | -
L-arginine transport via diffusion (extracellular to periplasm) | L-Arginine [extracellular space] <-> L-Arginine [periplasm] | several | - | - | -
Cadmium (Cd+2) transport via diffusion (extracellular to periplasm) | Cadmium [extracellular space] <-> Cadmium [periplasm] | several | - | - | -
Citrate transport via diffusion (extracellular to periplasm) | Citrate [extracellular space] <-> Citrate [periplasm] | several | - | - | -
Chloride (Cl-1) transport via diffusion (extracellular to periplasm) | Chloride [extracellular space] <-> Chloride [periplasm] | several | - | - | -
Copper (Cu+2) transport via diffusion (extracellular to periplasm) | Cu2+ [extracellular space] <-> Cu2+ [periplasm] | several | - | - | -
L-cysteine transport via diffusion (extracellular to periplasm) | L-Cysteine [extracellular space] <-> L-Cysteine [periplasm] | several | - | - | -
D-arabinose transport via diffusion (extracellular to periplasm) | D Arabinose [extracellular space] <-> D Arabinose [periplasm] | several | - | WP_076781172.1 | -
2-dehydro-3-deoxy-D-gluconate transport via diffusion (extracellular to periplasm) | 2-Dehydro-3-deoxy-D-gluconate [extracellular space] <-> 2-Dehydro-3-deoxy-D-gluconate [periplasm] | several | - | - | -
D-fructose transport via diffusion (extracellular to periplasm) | D-Fructose [extracellular space] <-> D-Fructose [periplasm] | several | - | - | -
Glycerophoglycerol transport via diffusion (extracellular to periplasm) | Glycerophosphoglycerol [extracellular space] <-> Glycerophosphoglycerol [periplasm] | several | - | - | -
D-galactose transport via diffusion (extracellular to periplasm) | D-Galactose [extracellular space] <-> D-Galactose [periplasm] | several | - | - | -
D-gluconate transport via diffusion (extracellular to periplasm) | D-Gluconate [extracellular space] <-> D-Gluconate [periplasm] | several | - | - | -
Hydrogen peroxide transport via diffusion (external) | Hydrogen peroxide [extracellular space] <-> Hydrogen peroxide [periplasm] | several | - | - | -
H2O transport via diffusion (extracellular to periplasm) | H2O [extracellular space] <-> H2O [periplasm] | several | - | none (spontaneous) | -
L-histidine transport via diffusion (extracellular to periplasm) | L-Histidine [extracellular space] <-> L-Histidine [periplasm] | several | - | - | -
Hypoxanthine transport via diffusion (extracellular to periplasm) | Hypoxanthine [extracellular space] <-> Hypoxanthine [periplasm] | several | - | - | -
Potassium transport via diffusion (extracellular to periplasm) | Potassium [extracellular space] <-> Potassium [periplasm] | several | - | - | -
L-lysine transport via diffusion (extracellular to periplasm) | L-Lysine [extracellular space] <-> L-Lysine [periplasm] | several | - | - | -
Melibiose transport via diffusion (extracellular to periplasm) | Melibiose [extracellular space] <-> Melibiose [periplasm] | several | - | - | -
Magnesium (Mg+2) transport via diffusion (extracellular to periplasm) | Magnesium [extracellular space] <-> Magnesium [periplasm] | several | - | - | -
Nicotinic acid transport via diffusion (extracellular to periplasm) | Nicotinate [extracellular space] <-> Nicotinate [periplasm] | several | - | - | -
Ammonia transport via diffusion (extracellular to periplasm) | Ammonium [extracellular space] <-> Ammonium [periplasm] | several | - | none (spontaneous) | -
Octanoate transport via diffusion (extracellular to periplasm) | Octanoate (n-C8:0) [extracellular space] <-> Octanoate (n-C8:0) [periplasm] | several | - | - | -
Phenethylamine transport via diffusion (extracellular to periplasm) | Phenethylamine [extracellular space] <-> Phenethylamine [periplasm] | several | - | - | -
Pyridoxamine transport via diffusion (extracellular) | Pyridoxamine [extracellular space] <-> Pyridoxamine [periplasm] | several | - | - | -
Raffinose transport transport via diffusion extracellular to periplasm | Raffinose [extracellular space] <-> Raffinose [periplasm] | several | - | WP_076781172.1 | -
Ribose transport via diffusion (extracellular to periplasm) | D-Ribose [extracellular space] <-> D-Ribose [periplasm] | several | - | - | -
L-serine transport via diffusion (extracellular to periplasm) | L-Serine [extracellular space] <-> L-Serine [periplasm] | several | - | - | -
L-threonine transport via diffusion (extracellular to periplasm) | L-Threonine [extracellular space] <-> L-Threonine [periplasm] | several | - | - | -
Uracil transport via diffusion (extracellular to periplasm) | Uracil [extracellular space] <-> Uracil [periplasm] | several | - | - | -
L-xylulose transport via diffusion (extracellular to periplasm) | L-Xylulose [extracellular space] <-> L-Xylulose [periplasm] | several | - | - | -